Pathway: Glycine, serine and threonine metabolism - Gordonibacter pamelaeae
KEGG pathway gpa00260
Organism: Gordonibacter pamelaeae (Prokaryotes > Bacteria > Actinomycetota > Gordonibacter)
Projected from a reference pathway through KEGG orthologs, so not all of it need apply to this organism.
Class: Metabolism > Amino acid metabolism

[Serine biosynthesis, glycerate-3P => serine (module M00020, complete in this genome)]
1. 3-Phospho-D-glycerate <=> 3-Phosphonooxypyruvate. 3-Phospho-D-glycerate + NAD+ <=> 3-Phosphonooxypyruvate + NADH + H+ (R01513, EC 1.1.1.95). Catalysed by D-3-phosphoglycerate dehydrogenase / 2-oxoglutarate reductase: GPA_02770.
2. 3-Phosphonooxypyruvate <=> O-Phospho-L-serine. O-Phospho-L-serine + 2-Oxoglutarate <=> 3-Phosphonooxypyruvate + L-Glutamate (R04173, EC 2.6.1.52). Catalysed by phosphoserine aminotransferase: GPA_02260.
3. O-Phospho-L-serine => L-Serine. O-Phospho-L-serine + H2O <=> L-Serine + Orthophosphate (R00582, EC 3.1.3.3). Catalysed by phosphoserine / homoserine phosphotransferase: GPA_06850.

[Threonine biosynthesis, aspartate => homoserine => threonine (module M00018, partly present)]
1. L-Aspartate => 4-Phospho-L-aspartate. ATP + L-Aspartate <=> ADP + 4-Phospho-L-aspartate (R00480, EC 2.7.2.4). Catalysed by aspartate kinase: GPA_09120.
2. 4-Phospho-L-aspartate => L-Aspartate 4-semialdehyde. L-Aspartate 4-semialdehyde + Orthophosphate + NADP+ <=> 4-Phospho-L-aspartate + NADPH + H+ (R02291, EC 1.2.1.11). Catalysed by aspartate-semialdehyde dehydrogenase: GPA_09110.
3. L-Aspartate 4-semialdehyde <=> L-Homoserine. Reaction R01773 or R01775. No gene is listed for this step.
4. L-Homoserine => O-Phospho-L-homoserine. ATP + L-Homoserine <=> ADP + O-Phospho-L-homoserine (R01771, EC 2.7.1.39). Catalysed by phosphoserine / homoserine phosphotransferase: GPA_06850.
5. O-Phospho-L-homoserine => L-Threonine. Reaction R01466. No gene is listed for this step.

[Further reactions]
- Glycine <=> L-Serine. 5,10-Methylenetetrahydrofolate + Glycine + H2O <=> Tetrahydrofolate + L-Serine (R00945, EC 2.1.2.1). Catalysed by glycine hydroxymethyltransferase: GPA_32680.
- L-Threonine <=> Glycine. L-Threonine <=> Glycine + Acetaldehyde (R00751, EC 4.1.2.48). Catalysed by threonine aldolase: GPA_25750.
- Glycine => Guanidinoacetate. L-Arginine + Glycine <=> L-Ornithine + Guanidinoacetate (R00565, EC 2.1.4.1). Catalysed by glycine amidinotransferase: GPA_26090.
- Glycine <=> L-Allothreonine. L-Allothreonine <=> Glycine + Acetaldehyde (R06171, EC 4.1.2.48). Catalysed by threonine aldolase: GPA_25750.
- L-Serine => L-Tryptophan. L-Serine + Indoleglycerol phosphate <=> L-Tryptophan + D-Glyceraldehyde 3-phosphate + H2O (R02722, EC 4.2.1.20). Catalysed by tryptophan synthase beta chain: GPA_29360.
- D-Glycerate <=> Hydroxypyruvate. D-Glycerate + NAD+ <=> Hydroxypyruvate + NADH + H+ (R01388, EC 1.1.1.29). Catalysed by glycerate dehydrogenase: GPA_16850.

[Modules complete in this genome]
- Serine biosynthesis, glycerate-3P => serine (M00020)
